Starch and sucrose metabolism - Alteromonas pelagimontana
KEGG pathway apel00500
Organism: Alteromonas pelagimontana (Prokaryotes > Bacteria > other Gammaproteobacteria > Alteromonas)
Genes are placed on KEGG's reference pathway by orthology. The organism may not use every step.
Class: Metabolism > Carbohydrate metabolism

## Glycogen biosynthesis, glucose-1P => glycogen/starch (module M00854, complete in this genome)
Step 1: D-Glucose 1-phosphate => UDP-glucose. UTP + D-Glucose 1-phosphate <=> Diphosphate + UDP-glucose (R00289, EC 2.7.7.9). Catalysed by UTP--glucose-1-phosphate uridylyltransferase: galU (CA267_013795).
Step 2: UDP-glucose => Amylose. Reaction R00292. No gene is listed for this step.
Step 3: From the substrate of step 1: D-Glucose 1-phosphate => ADP-glucose. ATP + D-Glucose 1-phosphate <=> Diphosphate + ADP-glucose (R00948, EC 2.7.7.27). Catalysed by glucose-1-phosphate adenylyltransferase: glgC (CA267_001120).
Step 4: ADP-glucose => Amylose. ADP-glucose + Amylose <=> ADP + Amylose (R02421, EC 2.4.1.21). Catalysed by starch synthase: glgA (CA267_011170).
Step 5: Amylose <=> Starch (R02110, EC 2.4.1.18). Catalysed by 1,4-alpha-glucan branching enzyme: CA267_005920, glgB (CA267_017615).

## Glycogen degradation, glycogen => glucose-6P (module M00855, complete in this genome)
Step 1: Starch => D-Glucose 1-phosphate. Starch + Orthophosphate <=> Amylose + D-Glucose 1-phosphate (R02111, EC 2.4.1.1). Catalysed by glycogen phosphorylase: CA267_002105; 4-alpha-glucanotransferase: malQ (CA267_017610); pullulanase: CA267_018100.
Step 2: D-Glucose 1-phosphate <=> D-Glucose 6-phosphate (R08639, EC 5.4.2.2). Catalysed by phosphoglucomutase: CA267_002110.

## Further reactions
Starch => Maltodextrin. Starch + n H2O <=> (n+1) Maltodextrin (R11261, EC 3.2.1.68). Catalysed by isoamylase: glgX (CA267_017620).
D-Glucose => D-Glucose 6-phosphate. ATP + D-Glucose <=> ADP + D-Glucose 6-phosphate (R00299, EC 2.7.1.2). Catalysed by glucokinase: CA267_017590.
alpha,alpha-Trehalose => D-Glucose. alpha,alpha-Trehalose + H2O <=> 2 D-Glucose (R00010, EC 3.2.1.28). Catalysed by alpha,alpha-trehalase: treF (CA267_011425).
D-Glucose 6-phosphate <=> D-Fructose 6-phosphate (R00771, EC 5.3.1.9). Catalysed by glucose-6-phosphate isomerase: pgi (CA267_004375).
alpha,alpha-Trehalose => alpha,alpha'-Trehalose 6-phosphate. alpha,alpha-Trehalose + Protein N(pi)-phospho-L-histidine <=> alpha,alpha'-Trehalose 6-phosphate + Protein histidine (R02780, EC 2.7.1.201). Catalysed by sugar PTS system EIIA component: CA267_002055.
D-Glucose 1-phosphate + ADP-glucose => alpha-Maltose 1-phosphate. ADP-glucose + D-Glucose 1-phosphate <=> ADP + alpha-Maltose 1-phosphate (R11530, EC 2.4.1.342). Catalysed by alpha-maltose-1-phosphate synthase: CA267_007260.
Cellobiose => D-Glucose. Cellobiose + H2O <=> 2 D-Glucose (R00306, EC 3.2.1.21). Catalysed by beta-glucosidase: CA267_007665, CA267_008085, CA267_010320, CA267_011555; beta-glucosidase: CA267_007580.
Cellulose => Cellodextrin. Cellulose + H2O <=> Cellulose + Cellodextrin (R11307, EC 3.2.1.4). Catalysed by endoglucanase: CA267_007455, CA267_011300, CA267_011535.
Cellodextrin => Cellobiose + D-Glucose. Cellodextrin + (n-2) H2O <=> (n-2) D-Glucose + Cellobiose (R02887, EC 3.2.1.21). Catalysed by beta-glucosidase: CA267_007665, CA267_008085, CA267_010320, CA267_011555; beta-glucosidase: CA267_007580.
Cellodextrin <=> Cellobiose (R11308, EC 3.2.1.4). Catalysed by endoglucanase: CA267_007455, CA267_011300, CA267_011535.
Starch <=> Dextrin + Maltose (R02112, EC 3.2.1.1). Catalysed by alpha-amylase: CA267_012575.
Maltose => Maltose 6'-phosphate. Protein N(pi)-phospho-L-histidine + Maltose <=> Protein histidine + Maltose 6'-phosphate (R04111, EC 2.7.1.208). Catalysed by sugar PTS system EIIA component: CA267_002055.
Maltose 6'-phosphate => Maltose. Maltose 6'-phosphate + H2O <=> Maltose + Orthophosphate (R10486, EC 3.1.3.90). Catalysed by maltose 6'-phosphate phosphatase: CA267_013455.
Maltose => D-Glucose + Amylose. Amylose + n D-Glucose <=> n Maltose (R05196, EC 2.4.1.25). Catalysed by 4-alpha-glucanotransferase: malQ.
Maltodextrin => Maltose. Maltodextrin + H2O <=> Maltose (R11262, EC 3.2.1.1). Catalysed by alpha-amylase: CA267_012575.
D-Fructose => D-Fructose 6-phosphate. ATP + D-Fructose <=> ADP + D-Fructose 6-phosphate (R00760, EC 2.7.1.4). Catalysed by fructokinase: CA267_011740.
Sucrose <=> D-Fructose + D-Glucose 1-phosphate. Sucrose + Orthophosphate <=> D-Fructose + D-Glucose 1-phosphate (R00803, EC 2.4.1.7). Catalysed by sucrose phosphorylase: CA267_000540.
beta-D-Glucoside => D-Glucose. beta-D-Glucoside + H2O <=> D-Glucose + ROH (R03527, EC 3.2.1.21). Catalysed by beta-glucosidase: CA267_007665, CA267_008085, CA267_010320, CA267_011555; beta-glucosidase: CA267_007580.

## Compounds on the reference map, across all species
UDP-glucose; D-Glucose; D-Fructose 6-phosphate; Sucrose; D-Glucose 6-phosphate; D-Fructose; D-Glucose 1-phosphate; Cellobiose; Maltose; Isomaltose; Starch; Dextran; GDP-glucose; ADP-glucose; CDP-glucose; beta-D-Glucose 1-phosphate; alpha,alpha'-Trehalose 6-phosphate; Amylose; Dextrin; Cellulose; beta-D-Glucoside; 1,3-beta-D-Glucan; Cyclomaltodextrin; alpha,alpha-Trehalose; alpha-D-Glucose 1,6-bisphosphate; Levanbiose; Cellodextrin; Maltodextrin; Sucrose 6'-phosphate; Maltose 6'-phosphate; (2,1-beta-D-Fructosyl)n; 6-Phospho-beta-D-glucosyl-(1,4)-D-glucose; 3-Ketosucrose; Levan; 1-alpha-D-[(1->4)-alpha-D-Glucosyl](n-1)-alpha-D-glucopyranoside; Sucrose 6-phosphate; alpha-Maltose 1-phosphate

## Modules complete in this genome
Glycogen degradation, glycogen => glucose-6P (M00855)
Glycogen biosynthesis, glucose-1P => glycogen/starch (M00854)

## Related pathways
Glycolysis / Gluconeogenesis; Amino sugar and nucleotide sugar metabolism
